Organism: Mycobacterium terramassiliense. Proteins placed by automatic annotation (unreviewed entries).

Sub-pathway: (R)-pantoate from 3-methyl-2-oxobutanoate
Step 1 of 2: 3-methyl-2-oxobutanoate hydroxymethyltransferase (EC 2.1.2.11). Genes: panB (MTAB308_5584, A0A2U3NKK1)
  (6R)-5,10-methylene-5,6,7,8-tetrahydrofolate + 3-methyl-2-oxobutanoate + H2O = 2-dehydropantoate + (6S)-5,6,7,8-tetrahydrofolate [RHEA:11824]
Step 2 of 2: 2-dehydropantoate 2-reductase (EC 1.1.1.169). Genes: MTAB308_1295 (A0A2U3N8L9)
  (R)-pantoate + NADP(+) = 2-dehydropantoate + NADPH + H(+) [RHEA:16233]

Sub-pathway: beta-alanine from L-aspartate
Step 1 of 1: aspartate 1-decarboxylase (EC 4.1.1.11). Genes: panD (MTAB308_3684, A0A2U3NF76)
  L-aspartate + H(+) = beta-alanine + CO2 [RHEA:19497]

Sub-pathway: (R)-pantothenate from (R)-pantoate and beta-alanine
Step 1 of 1: pantoate--beta-alanine ligase (AMP-forming) (EC 6.3.2.1). Genes: panC (MTAB308_3683, A0A2U3NFD5)
  (R)-pantoate + beta-alanine + ATP = (R)-pantothenate + AMP + diphosphate + H(+) [RHEA:10912]

Pathway: (R)-pantothenate biosynthesis (cofactor biosynthesis) in Mycobacterium terramassiliense.
